Pathway: Cutin, suberine and wax biosynthesis - Laccaria bicolor
KEGG pathway lbc00073
Organism: Laccaria bicolor (Eukaryotes > Fungi > Basidiomycetes > Agaricomycetes)
The steps and any description are KEGG's general ones. This genome's genes are matched to them by orthology.
Class: Metabolism > Lipid metabolism

[Reactions]
  18-Hydroxyoleate => 9,10-Epoxy-18-hydroxystearate. 18-Hydroxyoleate + Lipid hydroperoxide <=> 9,10-Epoxy-18-hydroxystearate + Alcohol (R09463, EC 1.11.2.3). Catalysed by peroxygenase: LACBIDRAFT_333964.
  (9Z)-Octadecenoic acid => 9,10-Epoxystearate. (9Z)-Octadecenoic acid + Lipid hydroperoxide <=> 9,10-Epoxystearate + Alcohol (R09462, EC 1.11.2.3). Catalysed by peroxygenase: LACBIDRAFT_333964.
